A KEGG organism pathway
Organism: Sphingobium chlorophenolicum (Prokaryotes > Bacteria > Alphaproteobacteria > Sphingobium)
Projected from a reference pathway through KEGG orthologs, so not all of it need apply to this organism.

[Reactions]
- Androstenedione => Androsta-1,4-diene-3,17-dione. Androstenedione + Acceptor <=> Androsta-1,4-diene-3,17-dione + Reduced acceptor (R09884, EC 1.3.99.4). Catalysed by 3-oxosteroid 1-dehydrogenase: Sphch_3645.
- 3-Hydroxy-9,10-secoandrosta-1,3,5(10)-triene-9,17-dione => 3,4-Dihydroxy-9,10-secoandrosta-1,3,5(10)-triene-9,17-dione. 3-Hydroxy-9,10-secoandrosta-1,3,5(10)-triene-9,17-dione + Reduced FMN + Oxygen <=> 3,4-Dihydroxy-9,10-secoandrosta-1,3,5(10)-triene-9,17-dione + FMN + H2O (R09819, EC 1.14.14.12). Catalysed by 3-hydroxy-9,10-secoandrosta-1,3,5(10)-triene-9,17-dione monooxygenase reductase component: Sphch_2201, Sphch_3065, Sphch_3246.
- 3-[(3aS,4S,7aS)-7a-Methyl-1,5-dioxo-octahydro-1H-inden-4-yl]propanoate => 3-[(3aS,4S,7aS)-7a-Methyl-1,5-dioxo-octahydro-1H-inden-4-yl]propanoyl-CoA. ATP + 3-[(3aS,4S,7aS)-7a-Methyl-1,5-dioxo-octahydro-1H-inden-4-yl]propanoate + CoA <=> AMP + Diphosphate + 3-[(3aS,4S,7aS)-7a-Methyl-1,5-dioxo-octahydro-1H-inden-4-yl]propanoyl-CoA (R10769, EC 6.2.1.41). Catalysed by HIP---CoA ligase: Sphch_3617, Sphch_3631.
- 3-[(3aS,4S,5R,7aS)-5-Hydroxy-7a-methyl-1-oxooctahydro-1H-inden-4-yl]-3-oxopropanoyl-CoA => Acetyl-CoA + (3aS,4S,5R,7aS)-5-Hydroxy-7a-methyl-1-oxooctahydro-1H-indene-4-carboxyl-CoA. 3-[(3aS,4S,5R,7aS)-5-Hydroxy-7a-methyl-1-oxooctahydro-1H-inden-4-yl]-3-oxopropanoyl-CoA + CoA <=> (3aS,4S,5R,7aS)-5-Hydroxy-7a-methyl-1-oxooctahydro-1H-indene-4-carboxyl-CoA + Acetyl-CoA (R13479, EC 2.3.1.16). Catalysed by acetyl-CoA acyltransferase: Sphch_0094, Sphch_0612, Sphch_2108, Sphch_2144, Sphch_3243, Sphch_3982, Sphch_3997, Sphch_4038.
- 9-Carboxy-6-methyl-3,7-dioxononanoyl-CoA => Acetyl-CoA + 7-Carboxy-4-methyl-5-oxoheptanoyl-CoA. 9-Carboxy-6-methyl-3,7-dioxononanoyl-CoA + CoA <=> 7-Carboxy-4-methyl-5-oxoheptanoyl-CoA + Acetyl-CoA (R13483, EC 2.3.1.16). Catalysed by acetyl-CoA acyltransferase: Sphch_0094, Sphch_0612, Sphch_2108, Sphch_2144, Sphch_3243, Sphch_3982, Sphch_3997, Sphch_4038.
- (2E)-7-Carboxy-4-methyl-5-oxohept-2-enoyl-CoA => 7-Carboxy-3-hydroxy-4-methyl-5-oxoheptanoyl-CoA. (2E)-7-Carboxy-4-methyl-5-oxohept-2-enoyl-CoA + H2O <=> 7-Carboxy-3-hydroxy-4-methyl-5-oxoheptanoyl-CoA (R13485, EC 4.2.1.-). Catalysed by enoyl-CoA hydratase: Sphch_0999, Sphch_3252.
- (25R)-3-Oxocholest-4-en-26-oyl-CoA <=> (25S)-3-Oxocholest-4-en-26-oyl-CoA (R13462, EC 5.1.99.4). Catalysed by alpha-methylacyl-CoA racemase: Sphch_0184, Sphch_3229, Sphch_3242, Sphch_3827, Sphch_4001.
- 3,24-Dioxocholest-4-en-26-oyl-CoA => Propanoyl-CoA + 3-Oxochol-4-en-24-oyl-CoA. 3,24-Dioxocholest-4-en-26-oyl-CoA + CoA <=> 3-Oxochol-4-en-24-oyl-CoA + Propanoyl-CoA (R13467, EC 2.3.1.16). Catalysed by acetyl-CoA acyltransferase: Sphch_0094, Sphch_0612, Sphch_2108, Sphch_2144, Sphch_3243, Sphch_3982, Sphch_3997, Sphch_4038.
- 3,22-Dioxochol-4-en-24-oyl-CoA => Acetyl-CoA + 3-Oxopregnene-20-carboxyl-CoA. 3,22-Dioxochol-4-en-24-oyl-CoA + CoA <=> 3-Oxopregnene-20-carboxyl-CoA + Acetyl-CoA (R13471, EC 2.3.1.16). Catalysed by acetyl-CoA acyltransferase: Sphch_0094, Sphch_0612, Sphch_2108, Sphch_2144, Sphch_3243, Sphch_3982, Sphch_3997, Sphch_4038.

The pathway described above: Steroid degradation - Sphingobium chlorophenolicum
KEGG pathway sch00984
Class: Metabolism > Xenobiotics biodegradation and metabolism
